MapMan bin: Solute transport > carrier-mediated transport > choline transporter (CHER/CTL1)
Species: Oryza brachyantha
Database: MapMan bin assignment (PLAZA 5.0)
Identifier: 24.2.25
Parent bin: Solute transport > carrier-mediated transport

Genes assigned to this bin (2):
- LOC102706496 (choline transporter protein 1-like)
- LOC102722487 (choline transporter protein 1-like)
